# Photosynthesis > photorespiration > aminotransferase activities

Organism: Cardamine hirsuta
Source: MapMan bin assignment (PLAZA 5.0)

Photosynthesis > photorespiration > aminotransferase activities > glutamate-glyoxylate transaminase (2):
- CARHR023760
- CARHR063790

Photosynthesis > photorespiration > aminotransferase activities > serine-glyoxylate transaminase (1):
CARHR105160

Identifier: 1.3.3
Parent bin: Photosynthesis > photorespiration
Child terms with annotated genes: Photosynthesis > photorespiration > aminotransferase activities > glutamate-glyoxylate transaminase (2); Photosynthesis > photorespiration > aminotransferase activities > serine-glyoxylate transaminase (1)
